Pathway: Quorum sensing - Basfia succiniciproducens
KEGG pathway bsun02024
Organism: Basfia succiniciproducens (Prokaryotes > Bacteria > other Gammaproteobacteria > Basfia)
Genes are placed on KEGG's reference pathway by orthology. The organism may not use every step.
Class: Cellular Processes > Cellular community - prokaryotes

Interactions and regulation (reference wiring, genes placed by orthology)
  A4G13_03865 [qseC] activates A4G13_03870 [qseB] by phosphorylation.

Genes
  A4G13_05055: RNA chaperone Hfq [K03666]
  A4G13_03465: anthranilate synthase component I [K01657; EC 4.1.3.27]
  A4G13_03470: anthranilate synthase component II [K01658; EC 4.1.3.27]
  A4G13_03295: 3-deoxy-7-phosphoheptulonate synthase [K01626; EC 2.5.1.54]
  A4G13_03615: 3-deoxy-7-phosphoheptulonate synthase [K01626; EC 2.5.1.54]
  A4G13_03865: two-component system sensor histidine kinase QseC [K07645; EC 2.7.13.3]
  A4G13_03870: DNA-binding response regulator [K07666]
  A4G13_00800: potassium transporter Trk [K02055]
  A4G13_00805: spermidine/putrescine ABC transporter permease [K02053]
  A4G13_00810: spermidine/putrescine ABC transporter permease [K02054]
  A4G13_00815: ABC transporter ATP-binding protein [K02052]
  A4G13_04395: long-chain-fatty-acid--CoA ligase [K01897; EC 6.2.1.3]
  A4G13_08270: long-chain fatty acid--CoA ligase [K01897; EC 6.2.1.3]
  A4G13_06965: transcriptional regulator Crp [K10914]
  A4G13_05130: GTP cyclohydrolase II [K01497; EC 3.5.4.25]
  A4G13_04475: riboflavin biosynthesis protein RibD [K11752; EC 3.5.4.26, 1.1.1.193]
  A4G13_07660: hypothetical protein [K09936]
  A4G13_04245: hypothetical protein [K02035]
  A4G13_00280: membrane protein insertase YidC [K03217]
  A4G13_09515: preprotein translocase subunit SecE [K03073]
  A4G13_01470: preprotein translocase subunit SecG [K03075]
  A4G13_07285: preprotein translocase subunit SecY [K03076]
  A4G13_05265: preprotein translocase subunit YajC [K03210]
  A4G13_10060: preprotein translocase subunit SecA [K03070; EC 7.4.2.8]
  A4G13_09225: signal recognition particle-docking protein FtsY [K03110]
  A4G13_08060: protein-export chaperone SecB [K03071]
  A4G13_00475: signal recognition particle protein [K03106; EC 3.6.5.4]
